Taste transduction - Carlito syrichta (Philippine tarsier)
KEGG pathway csyr04742
Organism: Carlito syrichta (Philippine tarsier) (Eukaryotes > Animals > Mammals > Primates)
Projected from a reference pathway through KEGG orthologs, so not all of it need apply to this organism.
Class: Organismal Systems > Sensory system

## Interactions and regulation (reference wiring, genes placed by orthology)
  Key: -> activation, -| inhibition, => induced expression, =| repressed expression, --- binding, -+- dissociation, ..> indirect effect, -/- lost interaction, ... state change.
  Saccharin sodium anhydrous/Acesulfame potassium (NF)/Cyclamate -> TAS1R2
  TAS1R2 -> GNAT3/GNB3/GNG13
  GNAT3/GNB3/GNG13 -> PLCB1 group (PLCB1, PLCB4, PLCB2, PLCB3); PDE1A/PDE1B
  PLCB1 group -> D-myo-Inositol 1,4,5-trisphosphate
  D-myo-Inositol 1,4,5-trisphosphate -> ITPR3
  Sucrose/D-Fructose/D-Glucose -> TAS1R2
  D-Phenylalanine/D-Alanine/D-Serine -> TAS1R2
  ADCY4/ADCY6/ADCY8 -> 3',5'-Cyclic AMP
  3',5'-Cyclic AMP -> PRKACB/PRKACA
  Calcium cation -> TRPM5
  GMP -> GRM4/103269071 [GRM1]
  IMP -> GRM4/103269071 [GRM1]
  L-Glutamate -> GRM4/103269071 [GRM1]
  Acetylcholine -> CHRM3
  ATP -> P2RX2; P2RX3; P2RY1; P2RY4
  Hydrochloric acid -> PKD2L1
  Citrate -> PKD2L1
  (S)-Malate -> PKD2L1
  4-Aminobutanoate -> GABBR2/GABBR1; GABRA5 group (GABRA5, GABRA3, GABRA6, GABRA1, GABRA2, GABRA4)
  Serotonin -> HTR1B group (HTR1B, HTR1A, HTR1D, HTR1F, HTR1E)
  Serotonin -> HTR3D group (HTR3D, HTR3C, HTR3A, HTR3B, 103273269 [HTR3]) (binding/association)

## Genes
  ENTPD2 (103250064): ectonucleoside triphosphate diphosphohydrolase 2 [K01509; EC 3.6.1.-]
  CHRM3 (103271325): muscarinic acetylcholine receptor M3 [K04131]
  HTR1B (103250439): 5-hydroxytryptamine receptor 1 [K04153]
  HTR1A (103261662): 5-hydroxytryptamine receptor 1 [K04153]
  HTR1D (103261954): 5-hydroxytryptamine receptor 1 [K04153]
  HTR1F (103263687): 5-hydroxytryptamine receptor 1 [K04153]
  HTR1E (103270331): 5-hydroxytryptamine receptor 1 [K04153]
  P2RY1 (103257099): P2Y purinoceptor 1 [K04270]
  P2RY4 (103261196): P2Y purinoceptor 4 [K04271]
  CACNA1A (103251529): voltage-dependent P/Q-type calcium channel subunit alpha-1A [K04344]
  PRKACB (103253311): cAMP-dependent protein kinase catalytic subunit beta isoform X2 [K04345; EC 2.7.11.11]
  PRKACA (103266092): cAMP-dependent protein kinase catalytic subunit alpha [K04345; EC 2.7.11.11]
  GNG13 (110596243): guanine nucleotide-binding protein G(I)/G(S)/G(O) subunit gamma-13 [K04547]
  103269071: metabotropic glutamate receptor 1 [K04603]
  GRM4 (103269239): metabotropic glutamate receptor 4 [K04607]
  GABBR2 (103255483): gamma-aminobutyric acid type B receptor subunit 2 isoform X2 [K04615]
  GABBR1 (103277075): gamma-aminobutyric acid type B receptor subunit 1 isoform X1 [K04615]
  TAS1R2 (103252745): taste receptor type 1 member 2 [K04625]
  HTR3D (103273267): 5-hydroxytryptamine receptor 3 [K04819]
  103273269: 5-hydroxytryptamine receptor 3 [K04819]
  HTR3C (103273279): 5-hydroxytryptamine receptor 3 [K04819]
  HTR3A (103275913): 5-hydroxytryptamine receptor 3 [K04819]
  HTR3B (103275937): 5-hydroxytryptamine receptor 3 [K04819]
  103250567: amiloride-sensitive sodium channel subunit alpha [K04824]
  SCNN1B (103262324): amiloride-sensitive sodium channel subunit beta [K04825]
  SCNN1G (103262325): amiloride-sensitive sodium channel subunit gamma [K04827]
  103274745: acid-sensing ion channel 2 [K04828]
  SCN2A (103262071): voltage-gated sodium channel type II alpha [K04834]
  SCN3A (103262070): voltage-gated sodium channel type III alpha [K04836]
  SCN9A (103274238): voltage-gated sodium channel type IX alpha [K04841]
  CACNA1C (103259018): voltage-dependent L-type calcium channel subunit alpha-1C [K04850]
  KCNK5 (103270956): potassium channel subfamily K member 5 [K04916]
  HCN4 (103255386): hyperpolarization activated cyclic nucleotide-gated potassium channel 4 [K04957]
  ITPR3 (103269243): inositol 1,4,5-trisphosphate receptor type 3 [K04960]
  TRPM5 (103260568): transient receptor potential cation channel subfamily M member 5 [K04980]
  PKD2L1 (103263190): polycystin 2L1 [K04990]
  GABRA5 (103260517): gamma-aminobutyric acid receptor subunit alpha-5 [K05175]
  GABRA3 (103262510): gamma-aminobutyric acid receptor subunit alpha-3 isoform X1 [K05175]
  GABRA6 (103262518): gamma-aminobutyric acid receptor subunit alpha-6 [K05175]
  GABRA1 (103262519): gamma-aminobutyric acid receptor subunit alpha-1 [K05175]
  GABRA2 (103266463): gamma-aminobutyric acid receptor subunit alpha-2 isoform X1 [K05175]
  GABRA4 (103267421): gamma-aminobutyric acid receptor subunit alpha-4 isoform X1 [K05175]
  P2RX2 (103255391): P2X purinoceptor 2 [K05216]
  P2RX3 (103267302): P2X purinoceptor 3 [K05217]
  PLCB1 (103257479): 1-phosphatidylinositol 4,5-bisphosphate phosphodiesterase beta-1 isoform X1 [K05858; EC 3.1.4.11]
  PLCB4 (103261218): 1-phosphatidylinositol 4,5-bisphosphate phosphodiesterase beta-4 isoform X1 [K05858; EC 3.1.4.11]
  PLCB2 (103272341): 1-phosphatidylinositol 4,5-bisphosphate phosphodiesterase beta-2 [K05858; EC 3.1.4.11]
  PLCB3 (103275147): 1-phosphatidylinositol 4,5-bisphosphate phosphodiesterase beta-3 [K05858; EC 3.1.4.11]
  GNB3 (103265017): guanine nucleotide-binding protein G(I)/G(S)/G(T) subunit beta-3 isoform X1 [K07825]
  ADCY4 (103272228): adenylate cyclase type 4 [K08044; EC 4.6.1.1]
  ADCY6 (103273462): adenylate cyclase type 6 [K08046; EC 4.6.1.1]
  ADCY8 (103267869): adenylate cyclase type 8 [K08048; EC 4.6.1.1]
  103254251: taste receptor type 2 [K08474]
  103254253: taste receptor type 2 [K08474]
  TAS2R16 (103255857): taste receptor type 2 [K08474]
  TAS2R39 (103255939): taste receptor type 2 [K08474]
  103258233: taste receptor type 2 [K08474]
  TAS2R42 (103258234): taste receptor type 2 [K08474]
  103258236: taste receptor type 2 [K08474]
  TAS2R14 (103258239): taste receptor type 2 [K08474]
  103258240: taste receptor type 2 [K08474]
  TAS2R38 (103261019): taste receptor type 2 [K08474]
  TAS2R3 (103263977): taste receptor type 2 [K08474]
  TAS2R5 (103263978): taste receptor type 2 [K08474]
  TAS2R4 (103263981): taste receptor type 2 [K08474]
  TAS2R1 (103267213): taste receptor type 2 [K08474]
  103270640: taste receptor type 2 [K08474]
  TAS2R10 (103270642): taste receptor type 2 [K08474]
  TAS2R40 (103271040): taste receptor type 2 [K08474]
  103272198: taste receptor type 2 [K08474]
  TAS2R8 (110595032): taste receptor type 2 [K08474]
  PDE1A (103256541): calcium/calmodulin-dependent 3',5'-cyclic nucleotide phosphodiesterase 1A [K13755; EC 3.1.4.17]
  PDE1B (103267670): calcium/calmodulin-dependent 3',5'-cyclic nucleotide phosphodiesterase 1B isoform X2 [K13755; EC 3.1.4.17]
  GNAT3 (103264770): guanine nucleotide-binding protein G(t) subunit alpha 3 [K19729]
